Organism: Mus musculus (translated from human by orthology)

Regulation collected from pathway and interaction resources:
- Cdkn2b (Cyclin-dependent kinase 4 inhibitor B) inhibits [this gene product] [HINT, HPRD, IntAct, SPIKE; PMID 15989956, 26212014, 26496610, 16915296, 17145710]
- Atm (Serine-protein kinase ATM) acts on [this gene product] [BioGRID, HPRD, PhosphoSite, SPIKE, iPTMnet, phosphoELM; PMID 22213803, 17525332]
- Ambra1 (Activating molecule in BECN1-regulated autophagy protein 1) activates [this gene product] [KEGG, SIGNOR; PMID 30217973]
- Atr acts on [this gene product] [HPRD, PhosphoSite, SPIKE, iPTMnet; PMID 18077418]
- Binding partners, no direction known: [this gene product] [HINT, Lit-BM-17; PMID 15989956, 20007713, 26212014, 26949039, 28193319, 28425671, 29964046, 34403242]; Pcna [BioGRID, HINT; PMID 22203964, 27146073]; Ube2d2 [BioGRID, HINT; PMID 26393420, 35032548, 40359109, 16213503, 25723849, 26949039, 29643511, 34314700]; Ube2l3 [BioGRID, HINT; PMID 34403242, 19713937, 20007713, 23652204, 25723849, 27146073, 27701804, 29643511, 29964046, 34654719, 36346691, 9575161]

Target: Huwe1
Identifier: A2AFQ0